Glutathione metabolism in unclassified Parabacteroides (metagenomic species pangenome msp_0590)
Subsystem of Gut microbiome atlas model msp_0590, a genome-scale metabolic model of unclassified Parabacteroides (metagenomic species pangenome msp_0590). It holds 7 reactions.
The model file names no subsystems; reactions are grouped by the subsystem or pathway that their identifiers have in BiGG, VMH, KEGG or MetaCyc, so a group may be only a fragment of its pathway.

1. glutathione:NADP+ oxidoreductase (rxn00086), EC 1.6.4.2, 1.8.1.7
   NADPH + H+ + Oxidized glutathione → NADP + 2 GSH  (cytosol)

2. Glutathione:hydrogen-peroxide oxidoreductase (rxn00205), EC 1.11.1.9
   H2O2 + 2 GSH → 2 H2O + Oxidized glutathione  (cytosol)

3. glutathione hydralase (periplasmic) (rxn00350), EC 2.3.2.2, 3.4.11.4
   H2O + GSH ⇌ L-Glutamate + Cys-Gly  (cytosol)

4. L-Glutamate:L-cysteine gamma-ligase (ADP-forming) (rxn00646), EC 6.3.2.2
   ATP + L-Glutamate + L-Cysteine → ADP + Phosphate + H+ + gamma-Glutamylcysteine  (cytosol)

5. membrane alanyl aminopeptidase (rxn00650), EC 3.4.11.2, 3.4.11.1, 3.4.11.23, 3.4.13.3
   H2O + Cys-Gly ⇌ Glycine + L-Cysteine  (cytosol)

6. 2'-deoxyribonucleoside-diphosphate:tryparedoxin-disulfide (rxn12053), EC 1.17.4.1
   H2O + 2'-Deoxyribonucleoside diphosphate + Tryparedoxin disulfide → 2 H+ + Ribonucleoside diphosphate + Tryparedoxin  (cytosol)

7. 2'-deoxyribonucleoside-diphosphate:trypanothione-disulfide (rxn12054), EC 1.17.4.1
   TSH + Ribonucleoside diphosphate → H2O + TSST + 2'-Deoxyribonucleoside diphosphate  (cytosol)